L-arginine degradation via ADI pathway in Micromonospora coriariae

Class: Amino-acid degradation. Proteins placed by automatic annotation (unreviewed entries).

Sub-pathway: carbamoyl phosphate from L-arginine
Step 1 of 2: arginine deiminase (EC 3.5.3.6). Genes: arcA (GA0070607_2665, A0A1C4VUG3)
  L-arginine + H2O = L-citrulline + NH4(+) [RHEA:19597]
